# HSPB3
Organism: Homo sapiens
Evidence: text mining, prediction, high-throughput screens or automatic expansion of pathway diagrams; not curated as such by hand
Identifier: Q12988
Protein name: Heat shock protein beta-3

Text-mined or predicted regulation:
HNF4A (Hepatocyte nuclear factor 4-alpha) induces transcription of HSPB3 [ExTRI; PMID 11916906]
Transcription factors without a cited paper, each regulates transcription of HSPB3: CTCF, EGR1, ESR1, FOXA1, GATA3, STAT1, TFAP2C, TP53 [PAZAR, DoRothEA confidence D]; EP300, MAX, NANOG, USF1, USF2 [ENCODE-distal]